A KEGG organism pathway
Organism: Vallitalea pronyensis (Prokaryotes > Bacteria > Clostridia > Vallitalea)
The steps and any description are KEGG's general ones. This genome's genes are matched to them by orthology.

[Genes]
  mfd (HZI73_00230): transcription-repair coupling factor [K03723; EC 5.6.2.4]
  HZI73_07665: SAM-dependent methyltransferase [K03701]
  uvrA (HZI73_22895): excinuclease ABC subunit UvrA [K03701]
  HZI73_24435: excinuclease ABC subunit UvrA [K03701]
  uvrB (HZI73_22900): excinuclease ABC subunit UvrB [K03702]
  uvrC (HZI73_23415): excinuclease ABC subunit UvrC [K03703]
  HZI73_00570: ATP-dependent helicase [K03657; EC 5.6.2.4]
  pcrA (HZI73_06930): DNA helicase PcrA [K03657; EC 5.6.2.4]
  HZI73_08225: AAA family ATPase [K03657; EC 5.6.2.4]
  HZI73_23505: ATP-dependent helicase [K03657; EC 5.6.2.4]
  HZI73_25220: ATP-dependent helicase [K03657; EC 5.6.2.4]
  polA (HZI73_14675): DNA polymerase I [K02335; EC 2.7.7.7]
  ligA (HZI73_11645): NAD-dependent DNA ligase LigA [K01972; EC 6.5.1.2]
  HZI73_00145: ATP-dependent DNA helicase [K10844; EC 5.6.2.3]

The pathway described above: Nucleotide excision repair - Vallitalea pronyensis
KEGG pathway vpy03420
Class: Genetic Information Processing > Replication and repair
